Histidine metabolism - Flavobacterium collinsii
KEGG pathway fcs00340
Organism: Flavobacterium collinsii (Prokaryotes > Bacteria > Bacteroidota > Flavobacterium)
Projected from a reference pathway through KEGG orthologs, so not all of it need apply to this organism.
Class: Metabolism > Amino acid metabolism

Histidine biosynthesis, PRPP => histidine (module M00026, complete in this genome)
(1) 5-Phospho-alpha-D-ribose 1-diphosphate <=> 1-(5-Phospho-D-ribosyl)-ATP. 1-(5-Phospho-D-ribosyl)-ATP + Diphosphate <=> ATP + 5-Phospho-alpha-D-ribose 1-diphosphate (R01071, EC 2.4.2.17). Catalysed by ATP phosphoribosyltransferase: hisG (TRV642_3281).
(2) 1-(5-Phospho-D-ribosyl)-ATP => Phosphoribosyl-AMP. 1-(5-Phospho-D-ribosyl)-ATP + H2O <=> Phosphoribosyl-AMP + Diphosphate (R04035, EC 3.6.1.31). Catalysed by phosphoribosyl-AMP cyclohydrolase / phosphoribosyl-ATP pyrophosphohydrolase: hisI (TRV642_3272).
(3) Phosphoribosyl-AMP => 5-(5-Phospho-D-ribosylaminoformimino)-1-(5-phosphoribosyl)-imidazole-4-carboxamide. Phosphoribosyl-AMP + H2O <=> 5-(5-Phospho-D-ribosylaminoformimino)-1-(5-phosphoribosyl)-imidazole-4-carboxamide (R04037, EC 3.5.4.19). Catalysed by phosphoribosyl-AMP cyclohydrolase / phosphoribosyl-ATP pyrophosphohydrolase: hisI.
(4) 5-(5-Phospho-D-ribosylaminoformimino)-1-(5-phosphoribosyl)-imidazole-4-carboxamide <=> N-(5'-Phospho-D-1'-ribulosylformimino)-5-amino-1-(5''-phospho-D-ribosyl)-4-imidazolecarboxamide (R04640, EC 5.3.1.16). Catalysed by phosphoribosylformimino-5-aminoimidazole carboxamide ribotide isomerase: hisA (TRV642_3275).
(5) N-(5'-Phospho-D-1'-ribulosylformimino)-5-amino-1-(5''-phospho-D-ribosyl)-4-imidazolecarboxamide => D-erythro-1-(Imidazol-4-yl)glycerol 3-phosphate. N-(5'-Phospho-D-1'-ribulosylformimino)-5-amino-1-(5''-phospho-D-ribosyl)-4-imidazolecarboxamide + L-Glutamine <=> D-erythro-1-(Imidazol-4-yl)glycerol 3-phosphate + 1-(5'-Phosphoribosyl)-5-amino-4-imidazolecarboxamide + L-Glutamate (R04558, EC 4.3.2.10). Catalysed by imidazole glycerol-phosphate synthase subunit HisF: hisF (TRV642_3273); imidazole glycerol-phosphate synthase subunit HisH: hisH (TRV642_3276).
(6) D-erythro-1-(Imidazol-4-yl)glycerol 3-phosphate => 3-(Imidazol-4-yl)-2-oxopropyl phosphate. D-erythro-1-(Imidazol-4-yl)glycerol 3-phosphate <=> 3-(Imidazol-4-yl)-2-oxopropyl phosphate + H2O (R03457, EC 4.2.1.19). Catalysed by imidazoleglycerol-phosphate dehydratase / histidinol-phosphatase: hisB (TRV642_3277).
(7) 3-(Imidazol-4-yl)-2-oxopropyl phosphate <=> L-Histidinol phosphate. L-Histidinol phosphate + 2-Oxoglutarate <=> 3-(Imidazol-4-yl)-2-oxopropyl phosphate + L-Glutamate (R03243, EC 2.6.1.9). Catalysed by histidinol-phosphate aminotransferase: hisC (TRV642_3279).
(8) L-Histidinol phosphate => L-Histidinol. L-Histidinol phosphate + H2O <=> L-Histidinol + Orthophosphate (R03013, EC 3.1.3.15). Catalysed by imidazoleglycerol-phosphate dehydratase / histidinol-phosphatase: hisB.
(9) L-Histidinol => L-Histidinal. L-Histidinol + NAD+ <=> L-Histidinal + NADH + H+ (R03012, EC 1.1.1.23). Catalysed by histidinol dehydrogenase: hisD (TRV642_3280).
(10) L-Histidinal => L-Histidine. L-Histidinal + H2O + NAD+ <=> L-Histidine + NADH + H+ (R01163, EC 1.1.1.23). Catalysed by histidinol dehydrogenase: hisD.

Histidine degradation, histidine => N-formiminoglutamate => glutamate (module M00045, complete in this genome)
(1) L-Histidine => Urocanate. L-Histidine <=> Urocanate + Ammonia (R01168, EC 4.3.1.3). Catalysed by histidine ammonia-lyase: TRV642_1106, hutH (TRV642_2800).
(2) Urocanate => 4-Imidazolone-5-propanoate. 4-Imidazolone-5-propanoate <=> Urocanate + H2O (R02914, EC 4.2.1.49). Catalysed by urocanate hydratase: hutU (TRV642_2057).
(3) 4-Imidazolone-5-propanoate => N-Formimino-L-glutamate. 4-Imidazolone-5-propanoate + H2O <=> N-Formimino-L-glutamate (R02288, EC 3.5.2.7). Catalysed by imidazolonepropionase: hutI (TRV642_4216).
(4) N-Formimino-L-glutamate => N-Formyl-L-glutamate. Reaction R02286. No gene is listed for this step.
(5) N-Formyl-L-glutamate => L-Glutamate. Reaction R00525. No gene is listed for this step.
* Alternative to steps 4-5: N-Formimino-L-glutamate => L-Glutamate. N-Formimino-L-glutamate + H2O <=> L-Glutamate + Formamide (R02285, EC 3.5.3.8). Catalysed by formiminoglutamase: TRV642_4218.

Further reactions
* Imidazole-4-acetaldehyde => Imidazole-4-acetate. Imidazole-4-acetaldehyde + NAD+ + H2O <=> Imidazole-4-acetate + NADH + H+ (R04065, EC 1.2.1.3). Catalysed by aldehyde dehydrogenase (NAD+): aldH (TRV642_4391).
* L-Histidine => Histamine. L-Histidine <=> Histamine + CO2 (R01167, EC 4.1.1.22). Catalysed by histidine decarboxylase: hdc (TRV642_2011).
* N-Methylhistamine => Methylimidazole acetaldehyde. N-Methylhistamine + H2O + Oxygen <=> Methylimidazole acetaldehyde + Ammonia + Hydrogen peroxide (R04674, EC 1.4.3.4). Catalysed by monoamine oxidase: TRV642_4048.

Modules complete in this genome
* Histidine biosynthesis, PRPP => histidine (M00026)
* Histidine degradation, histidine => N-formiminoglutamate => glutamate (M00045)
